Pathway: Ribosome - Natronomonas halophila
KEGG pathway nho03010
Organism: Natronomonas halophila (Prokaryotes > Archaea > Methanobacteriota > Natronomonas)
Genes are placed on KEGG's reference pathway by orthology. The organism may not use every step.
Only part of this genome's gene assignments is listed here.
Class: Genetic Information Processing > Translation

Genes
- HWV23_08315: 50S ribosomal protein L16 [K02866]
- HWV23_17035: 50S ribosomal protein L13 [K02871]
- HWV23_02930: 50S ribosomal protein L15 [K02876]
- rpmC (HWV23_03005): large subunit ribosomal protein L29 [K02904]
- rpl4p (HWV23_03035): large subunit ribosomal protein L4e [K02930]
- HWV23_01055: 50S ribosomal protein L7ae [K02936]
- HWV23_07105: 30S ribosomal protein S12 [K02950]
- rps24e (HWV23_05760): small subunit ribosomal protein S24e [K02974]
- HWV23_01050: 30S ribosomal protein S28e [K02979]
- HWV23_02980: 30S ribosomal protein S4e [K02987]
- HWV23_07695: 30S ribosomal protein S6e [K02991]
- HWV23_02965: 30S ribosomal protein S8 [K02994]
